UDP-alpha-D-xylose biosynthesis in Prosthecodimorpha hirschii

Class: Nucleotide-sugar biosynthesis. Proteins placed by automatic annotation (unreviewed entries).

Other members. Genes: ABB55_22995 (A0A0P6WE34)
